CDP-diacylglycerol biosynthesis in Cyanistes caeruleus

Class: Phospholipid metabolism. Proteins placed by automatic annotation (unreviewed entries).

Sub-pathway: CDP-diacylglycerol from sn-glycerol 3-phosphate
Step 1 of 3: glycerol-3-phosphate 1-O-acyltransferase (EC 2.3.1.15). Genes: GPAM (A0A8C0USD9)
  sn-glycerol 3-phosphate + an acyl-CoA = a 1-acyl-sn-glycero-3-phosphate + CoA [RHEA:15325]
  sn-glycerol 3-phosphate + hexadecanoyl-CoA = 1-hexadecanoyl-sn-glycero-3-phosphate + CoA [RHEA:35723]
  sn-glycerol 3-phosphate + (9Z)-octadecenoyl-CoA = 1-(9Z-octadecenoyl)-sn-glycero-3-phosphate + CoA [RHEA:37199]
  (9Z,12Z)-octadecadienoyl-CoA + sn-glycerol 3-phosphate = 1-(9Z,12Z)-octadecadienoyl-sn-glycero-3-phosphate + CoA [RHEA:37203]
  dodecanoyl-CoA + sn-glycerol 3-phosphate = 1-dodecanoyl-sn-glycerol 3-phosphate + CoA [RHEA:35727]
  sn-glycerol 3-phosphate + octadecanoyl-CoA = 1-octadecanoyl-sn-glycero-3-phosphate + CoA [RHEA:37195]
  1-acyl-sn-glycero-3-phospho-(1'-sn-glycerol) + an acyl-CoA = a 1,2-diacyl-sn-glycero-3-phospho-(1'-sn-glycerol) + CoA [RHEA:33203]
Step 3 of 3: phosphatidate cytidylyltransferase (EC 2.7.7.41). Genes: TAMM41 (A0A8C0VTC7)
  a 1,2-diacyl-sn-glycero-3-phosphate + CTP + H(+) = a CDP-1,2-diacyl-sn-glycerol + diphosphate [RHEA:16229]
Step 3 of 3: phosphatidate cytidylyltransferase (EC 2.7.7.41). Genes: CDS2 (A0A8C0UQT9)
  a 1,2-diacyl-sn-glycero-3-phosphate + CTP + H(+) = a CDP-1,2-diacyl-sn-glycerol + diphosphate [RHEA:16229]
  1-octadecanoyl-2-(9Z,12Z-octadecadienoyl)-sn-glycero-3-phosphate + CTP + H(+) = 1-octadecanoyl-2-(9Z,12Z-octadecadienoyl)-sn-glycero-3-cytidine-5'-diphosphate + diphosphate [RHEA:45660]
  1-hexadecanoyl-2-(5Z,8Z,11Z,14Z-eicosatetraenoyl)-sn-glycero-3-phosphate + CTP + H(+) = 1-hexadecanoyl-2-(5Z,8Z,11Z,14Z-eicosatetraenoyl)-sn-glycero-3-cytidine-5'-diphosphate + diphosphate [RHEA:45652]
  1,2-di-(9Z-octadecenoyl)-sn-glycero-3-phosphate + CTP + H(+) = 1,2-di-(9Z-octadecenoyl)-sn-glycero-3-cytidine-5'-diphosphate + diphosphate [RHEA:45676]
  1,2-di-(5Z,8Z,11Z,14Z)-eicosatetraenoyl-sn-glycero-3-phosphate + CTP + H(+) = 1,2-di-(5Z,8Z,11Z,14Z-eicosatetraenoyl)-sn-glycero-3-cytidine-5'-diphosphate + diphosphate [RHEA:45656]
  1-octadecanoyl-2-(9Z-octadecenoyl)-sn-glycero-3-phosphate + CTP + H(+) = 1-octadecanoyl-2-(9Z-octadecenoyl)-sn-glycero-3-cytidine-5'-diphosphate + diphosphate [RHEA:45664]
  1,2-di-(9Z,12Z-octadecadienoyl)-sn-glycero-3-phosphate + CTP + H(+) = 1,2-di-(9Z,12Z-octadecadienoyl)-sn-glycero-3-cytidine-5'-diphosphate + diphosphate [RHEA:45672]
  1-octadecanoyl-2-(4Z,7Z,10Z,13Z,16Z,19Z-docosahexaenoyl)-sn-glycero-3-phosphate + CTP + H(+) = 1-octadecanoyl-2-(4Z,7Z,10Z,13Z,16Z,19Z-docosahexaenoyl)-sn-glycero-3-cytidine-5'-diphosphate + diphosphate [RHEA:45668]
  1-octadecanoyl-2-(5Z,8Z,11Z,14Z-eicosatetraenoyl)-sn-glycero-3-phosphate + CTP + H(+) = 1-octadecanoyl-2-(5Z,8Z,11Z,14Z-eicosatetraenoyl)-sn-glycero-3-cytidine-5'-diphosphate + diphosphate [RHEA:45648]
Step 3 of 3: phosphatidate cytidylyltransferase (EC 2.7.7.41). Genes: CDS1 (A0A8C0VTZ0)
  a 1,2-diacyl-sn-glycero-3-phosphate + CTP + H(+) = a CDP-1,2-diacyl-sn-glycerol + diphosphate [RHEA:16229]
  1-octadecanoyl-2-(9Z-octadecenoyl)-sn-glycero-3-phosphate + CTP + H(+) = 1-octadecanoyl-2-(9Z-octadecenoyl)-sn-glycero-3-cytidine-5'-diphosphate + diphosphate [RHEA:45664]
  1-octadecanoyl-2-(5Z,8Z,11Z,14Z-eicosatetraenoyl)-sn-glycero-3-phosphate + CTP + H(+) = 1-octadecanoyl-2-(5Z,8Z,11Z,14Z-eicosatetraenoyl)-sn-glycero-3-cytidine-5'-diphosphate + diphosphate [RHEA:45648]
  1,2-di-(5Z,8Z,11Z,14Z)-eicosatetraenoyl-sn-glycero-3-phosphate + CTP + H(+) = 1,2-di-(5Z,8Z,11Z,14Z-eicosatetraenoyl)-sn-glycero-3-cytidine-5'-diphosphate + diphosphate [RHEA:45656]
  1-octadecanoyl-2-(4Z,7Z,10Z,13Z,16Z,19Z-docosahexaenoyl)-sn-glycero-3-phosphate + CTP + H(+) = 1-octadecanoyl-2-(4Z,7Z,10Z,13Z,16Z,19Z-docosahexaenoyl)-sn-glycero-3-cytidine-5'-diphosphate + diphosphate [RHEA:45668]
  1-hexadecanoyl-2-(5Z,8Z,11Z,14Z-eicosatetraenoyl)-sn-glycero-3-phosphate + CTP + H(+) = 1-hexadecanoyl-2-(5Z,8Z,11Z,14Z-eicosatetraenoyl)-sn-glycero-3-cytidine-5'-diphosphate + diphosphate [RHEA:45652]
  1-octadecanoyl-2-(9Z,12Z-octadecadienoyl)-sn-glycero-3-phosphate + CTP + H(+) = 1-octadecanoyl-2-(9Z,12Z-octadecadienoyl)-sn-glycero-3-cytidine-5'-diphosphate + diphosphate [RHEA:45660]
  1,2-di-(9Z-octadecenoyl)-sn-glycero-3-phosphate + CTP + H(+) = 1,2-di-(9Z-octadecenoyl)-sn-glycero-3-cytidine-5'-diphosphate + diphosphate [RHEA:45676]
  1,2-di-(9Z,12Z-octadecadienoyl)-sn-glycero-3-phosphate + CTP + H(+) = 1,2-di-(9Z,12Z-octadecadienoyl)-sn-glycero-3-cytidine-5'-diphosphate + diphosphate [RHEA:45672]
Step 3 of 3: phosphatidate cytidylyltransferase (EC 2.7.7.41). Genes: CDS2 (A0A8C0UPX8)
  a 1,2-diacyl-sn-glycero-3-phosphate + CTP + H(+) = a CDP-1,2-diacyl-sn-glycerol + diphosphate [RHEA:16229]
  1-octadecanoyl-2-(9Z-octadecenoyl)-sn-glycero-3-phosphate + CTP + H(+) = 1-octadecanoyl-2-(9Z-octadecenoyl)-sn-glycero-3-cytidine-5'-diphosphate + diphosphate [RHEA:45664]
  1,2-di-(9Z-octadecenoyl)-sn-glycero-3-phosphate + CTP + H(+) = 1,2-di-(9Z-octadecenoyl)-sn-glycero-3-cytidine-5'-diphosphate + diphosphate [RHEA:45676]
  1,2-di-(5Z,8Z,11Z,14Z)-eicosatetraenoyl-sn-glycero-3-phosphate + CTP + H(+) = 1,2-di-(5Z,8Z,11Z,14Z-eicosatetraenoyl)-sn-glycero-3-cytidine-5'-diphosphate + diphosphate [RHEA:45656]
  1,2-di-(9Z,12Z-octadecadienoyl)-sn-glycero-3-phosphate + CTP + H(+) = 1,2-di-(9Z,12Z-octadecadienoyl)-sn-glycero-3-cytidine-5'-diphosphate + diphosphate [RHEA:45672]
  1-octadecanoyl-2-(9Z,12Z-octadecadienoyl)-sn-glycero-3-phosphate + CTP + H(+) = 1-octadecanoyl-2-(9Z,12Z-octadecadienoyl)-sn-glycero-3-cytidine-5'-diphosphate + diphosphate [RHEA:45660]
  1-hexadecanoyl-2-(5Z,8Z,11Z,14Z-eicosatetraenoyl)-sn-glycero-3-phosphate + CTP + H(+) = 1-hexadecanoyl-2-(5Z,8Z,11Z,14Z-eicosatetraenoyl)-sn-glycero-3-cytidine-5'-diphosphate + diphosphate [RHEA:45652]
  1-octadecanoyl-2-(4Z,7Z,10Z,13Z,16Z,19Z-docosahexaenoyl)-sn-glycero-3-phosphate + CTP + H(+) = 1-octadecanoyl-2-(4Z,7Z,10Z,13Z,16Z,19Z-docosahexaenoyl)-sn-glycero-3-cytidine-5'-diphosphate + diphosphate [RHEA:45668]
  1-octadecanoyl-2-(5Z,8Z,11Z,14Z-eicosatetraenoyl)-sn-glycero-3-phosphate + CTP + H(+) = 1-octadecanoyl-2-(5Z,8Z,11Z,14Z-eicosatetraenoyl)-sn-glycero-3-cytidine-5'-diphosphate + diphosphate [RHEA:45648]
Step 3 of 3: phosphatidate cytidylyltransferase (EC 2.7.7.41). Genes: CDS2 (A0A8C0USI2)
  a 1,2-diacyl-sn-glycero-3-phosphate + CTP + H(+) = a CDP-1,2-diacyl-sn-glycerol + diphosphate [RHEA:16229]
  1,2-di-(9Z,12Z-octadecadienoyl)-sn-glycero-3-phosphate + CTP + H(+) = 1,2-di-(9Z,12Z-octadecadienoyl)-sn-glycero-3-cytidine-5'-diphosphate + diphosphate [RHEA:45672]
  1,2-di-(9Z-octadecenoyl)-sn-glycero-3-phosphate + CTP + H(+) = 1,2-di-(9Z-octadecenoyl)-sn-glycero-3-cytidine-5'-diphosphate + diphosphate [RHEA:45676]
  1-hexadecanoyl-2-(5Z,8Z,11Z,14Z-eicosatetraenoyl)-sn-glycero-3-phosphate + CTP + H(+) = 1-hexadecanoyl-2-(5Z,8Z,11Z,14Z-eicosatetraenoyl)-sn-glycero-3-cytidine-5'-diphosphate + diphosphate [RHEA:45652]
  1-octadecanoyl-2-(9Z,12Z-octadecadienoyl)-sn-glycero-3-phosphate + CTP + H(+) = 1-octadecanoyl-2-(9Z,12Z-octadecadienoyl)-sn-glycero-3-cytidine-5'-diphosphate + diphosphate [RHEA:45660]
  1-octadecanoyl-2-(4Z,7Z,10Z,13Z,16Z,19Z-docosahexaenoyl)-sn-glycero-3-phosphate + CTP + H(+) = 1-octadecanoyl-2-(4Z,7Z,10Z,13Z,16Z,19Z-docosahexaenoyl)-sn-glycero-3-cytidine-5'-diphosphate + diphosphate [RHEA:45668]
  1,2-di-(5Z,8Z,11Z,14Z)-eicosatetraenoyl-sn-glycero-3-phosphate + CTP + H(+) = 1,2-di-(5Z,8Z,11Z,14Z-eicosatetraenoyl)-sn-glycero-3-cytidine-5'-diphosphate + diphosphate [RHEA:45656]
  1-octadecanoyl-2-(9Z-octadecenoyl)-sn-glycero-3-phosphate + CTP + H(+) = 1-octadecanoyl-2-(9Z-octadecenoyl)-sn-glycero-3-cytidine-5'-diphosphate + diphosphate [RHEA:45664]
  1-octadecanoyl-2-(5Z,8Z,11Z,14Z-eicosatetraenoyl)-sn-glycero-3-phosphate + CTP + H(+) = 1-octadecanoyl-2-(5Z,8Z,11Z,14Z-eicosatetraenoyl)-sn-glycero-3-cytidine-5'-diphosphate + diphosphate [RHEA:45648]
Step 3 of 3: phosphatidate cytidylyltransferase (EC 2.7.7.41). Genes: CDS1 (A0A8C0VPP3)
  a 1,2-diacyl-sn-glycero-3-phosphate + CTP + H(+) = a CDP-1,2-diacyl-sn-glycerol + diphosphate [RHEA:16229]
  1,2-di-(9Z-octadecenoyl)-sn-glycero-3-phosphate + CTP + H(+) = 1,2-di-(9Z-octadecenoyl)-sn-glycero-3-cytidine-5'-diphosphate + diphosphate [RHEA:45676]
  1-hexadecanoyl-2-(5Z,8Z,11Z,14Z-eicosatetraenoyl)-sn-glycero-3-phosphate + CTP + H(+) = 1-hexadecanoyl-2-(5Z,8Z,11Z,14Z-eicosatetraenoyl)-sn-glycero-3-cytidine-5'-diphosphate + diphosphate [RHEA:45652]
  1-octadecanoyl-2-(5Z,8Z,11Z,14Z-eicosatetraenoyl)-sn-glycero-3-phosphate + CTP + H(+) = 1-octadecanoyl-2-(5Z,8Z,11Z,14Z-eicosatetraenoyl)-sn-glycero-3-cytidine-5'-diphosphate + diphosphate [RHEA:45648]
  1-octadecanoyl-2-(9Z-octadecenoyl)-sn-glycero-3-phosphate + CTP + H(+) = 1-octadecanoyl-2-(9Z-octadecenoyl)-sn-glycero-3-cytidine-5'-diphosphate + diphosphate [RHEA:45664]
  1,2-di-(9Z,12Z-octadecadienoyl)-sn-glycero-3-phosphate + CTP + H(+) = 1,2-di-(9Z,12Z-octadecadienoyl)-sn-glycero-3-cytidine-5'-diphosphate + diphosphate [RHEA:45672]
  1-octadecanoyl-2-(4Z,7Z,10Z,13Z,16Z,19Z-docosahexaenoyl)-sn-glycero-3-phosphate + CTP + H(+) = 1-octadecanoyl-2-(4Z,7Z,10Z,13Z,16Z,19Z-docosahexaenoyl)-sn-glycero-3-cytidine-5'-diphosphate + diphosphate [RHEA:45668]
  1-octadecanoyl-2-(9Z,12Z-octadecadienoyl)-sn-glycero-3-phosphate + CTP + H(+) = 1-octadecanoyl-2-(9Z,12Z-octadecadienoyl)-sn-glycero-3-cytidine-5'-diphosphate + diphosphate [RHEA:45660]
  1,2-di-(5Z,8Z,11Z,14Z)-eicosatetraenoyl-sn-glycero-3-phosphate + CTP + H(+) = 1,2-di-(5Z,8Z,11Z,14Z-eicosatetraenoyl)-sn-glycero-3-cytidine-5'-diphosphate + diphosphate [RHEA:45656]
Step 3 of 3: phosphatidate cytidylyltransferase (EC 2.7.7.41). Genes: CDS2 (A0A8C0UVD1)
  a 1,2-diacyl-sn-glycero-3-phosphate + CTP + H(+) = a CDP-1,2-diacyl-sn-glycerol + diphosphate [RHEA:16229]
  1,2-di-(9Z-octadecenoyl)-sn-glycero-3-phosphate + CTP + H(+) = 1,2-di-(9Z-octadecenoyl)-sn-glycero-3-cytidine-5'-diphosphate + diphosphate [RHEA:45676]
  1-octadecanoyl-2-(9Z-octadecenoyl)-sn-glycero-3-phosphate + CTP + H(+) = 1-octadecanoyl-2-(9Z-octadecenoyl)-sn-glycero-3-cytidine-5'-diphosphate + diphosphate [RHEA:45664]
  1-octadecanoyl-2-(5Z,8Z,11Z,14Z-eicosatetraenoyl)-sn-glycero-3-phosphate + CTP + H(+) = 1-octadecanoyl-2-(5Z,8Z,11Z,14Z-eicosatetraenoyl)-sn-glycero-3-cytidine-5'-diphosphate + diphosphate [RHEA:45648]
  1-octadecanoyl-2-(4Z,7Z,10Z,13Z,16Z,19Z-docosahexaenoyl)-sn-glycero-3-phosphate + CTP + H(+) = 1-octadecanoyl-2-(4Z,7Z,10Z,13Z,16Z,19Z-docosahexaenoyl)-sn-glycero-3-cytidine-5'-diphosphate + diphosphate [RHEA:45668]
  1,2-di-(5Z,8Z,11Z,14Z)-eicosatetraenoyl-sn-glycero-3-phosphate + CTP + H(+) = 1,2-di-(5Z,8Z,11Z,14Z-eicosatetraenoyl)-sn-glycero-3-cytidine-5'-diphosphate + diphosphate [RHEA:45656]
  1,2-di-(9Z,12Z-octadecadienoyl)-sn-glycero-3-phosphate + CTP + H(+) = 1,2-di-(9Z,12Z-octadecadienoyl)-sn-glycero-3-cytidine-5'-diphosphate + diphosphate [RHEA:45672]
  1-hexadecanoyl-2-(5Z,8Z,11Z,14Z-eicosatetraenoyl)-sn-glycero-3-phosphate + CTP + H(+) = 1-hexadecanoyl-2-(5Z,8Z,11Z,14Z-eicosatetraenoyl)-sn-glycero-3-cytidine-5'-diphosphate + diphosphate [RHEA:45652]
  1-octadecanoyl-2-(9Z,12Z-octadecadienoyl)-sn-glycero-3-phosphate + CTP + H(+) = 1-octadecanoyl-2-(9Z,12Z-octadecadienoyl)-sn-glycero-3-cytidine-5'-diphosphate + diphosphate [RHEA:45660]
